Pathway: Streptomycin biosynthesis - Adhaeribacter swui
KEGG pathway aswu00521
Organism: Adhaeribacter swui (Prokaryotes > Bacteria > Bacteroidota > Adhaeribacter)
Derived from the reference map by orthology, which does not show that the pathway is active here.
Class: Metabolism > Biosynthesis of other secondary metabolites

Streptomycin is an aminocyclitol-aminoglycoside antibiotic produced by Streptomyces griseus. Streptomycin consists of aminocyclitol (streptidine), 6-deoxyhexose (streptose), and N-methyl-L-glucosamine moieties, which are formed by independent biosynthetic pathways. All of the moieties are derived from D-glucose. The streptidine moiety is synthesized via myo-inositol, which is then oxidized at C-1 and transaminated to give scyllo-inosamine. After phosphorylation, the compound is transamidinated by arginine. The same procedure is repeated at the C-3 position. The streptose moiety is made from D-glucose via a dTDP-glucose pathway. The exact biosynthetic route for the N-methyl-L-glucosamine moiety is unknown, though the biosynthetic gene cluster have been proposed.

dTDP-L-Rha biosynthesis, Glc-1P => dTDP-L-Rha (module M00793, complete in this genome):
Step 1: D-Glucose 1-phosphate => dTDP-glucose. dTTP + D-Glucose 1-phosphate <=> Diphosphate + dTDP-glucose (R02328, EC 2.7.7.24). Catalysed by glucose-1-phosphate thymidylyltransferase: HUW51_02780, rfbA (HUW51_22805).
Step 2: dTDP-glucose => dTDP-4-oxo-6-deoxy-D-glucose. dTDP-glucose <=> dTDP-4-oxo-6-deoxy-D-glucose + H2O (R06513, EC 4.2.1.46). Catalysed by dTDP-glucose 4,6-dehydratase: HUW51_14135, rfbB (HUW51_22795).
Step 3: dTDP-4-oxo-6-deoxy-D-glucose <=> dTDP-4-dehydro-beta-L-rhamnose (R06514, EC 5.1.3.13). Catalysed by dTDP-4-dehydrorhamnose 3,5-epimerase: rfbC (HUW51_02675).
Step 4: dTDP-4-dehydro-beta-L-rhamnose => dTDP-L-rhamnose. dTDP-L-rhamnose + NADP+ <=> dTDP-4-dehydro-beta-L-rhamnose + NADPH + H+ (R02777, EC 1.1.1.133). Catalysed by dTDP-4-dehydrorhamnose reductase: HUW51_06050.

Further reactions:
  D-Glucose 1-phosphate <=> D-Glucose 6-phosphate (R08639, EC 5.4.2.2). Catalysed by phosphoglucomutase: HUW51_24075.
  D-Glucose 6-phosphate <=> 1D-myo-Inositol 3-phosphate (R07324, EC 5.5.1.4). Catalysed by myo-inositol-1-phosphate synthase: HUW51_03600.
  1D-myo-Inositol 3-phosphate => myo-Inositol. 1D-myo-Inositol 3-phosphate + H2O <=> myo-Inositol + Orthophosphate (R01187, EC 3.1.3.25). Catalysed by myo-inositol-1(or 4)-monophosphatase: HUW51_08245.
  D-Glucose => D-Glucose 6-phosphate. ATP + D-Glucose <=> ADP + D-Glucose 6-phosphate (R00299, EC 2.7.1.2). Catalysed by glucokinase: HUW51_17940.

Compounds on the reference map, across all species:
D-Glucose; D-Glucose 6-phosphate; D-Glucose 1-phosphate; myo-Inositol; Streptomycin; dTDP-4-dehydro-beta-L-rhamnose; 2,4,6/3,5-Pentahydroxycyclohexanone; dTDP-glucose; Streptidine 6-phosphate; Streptomycin 6-phosphate; 1-Amino-1-deoxy-scyllo-inositol; Dihydrostreptomycin 6-phosphate; 1-Amino-1-deoxy-scyllo-inositol 4-phosphate; 1-Guanidino-1-deoxy-scyllo-inositol 4-phosphate; 1D-1-Guanidino-3-amino-1,3-dideoxy-scyllo-inositol; dTDP-L-rhamnose; dTDP-L-dihydrostreptose; 1D-myo-Inositol 3-phosphate; 1-Guanidino-1-deoxy-scyllo-inositol; 1D-1-Guanidino-1-deoxy-3-dehydro-scyllo-inositol; O-(1->4)-alpha-L-Dihydrostreptosyl-streptidine 6-phosphate; NDP-N-methyl-L-glucosamine; N1-Amidinostreptamine 6-phosphate; dTDP-4-oxo-6-deoxy-D-glucose

Modules complete in this genome:
  dTDP-L-Rha biosynthesis, Glc-1P => dTDP-L-Rha (M00793)

Related pathways:
  Polyketide sugar unit biosynthesis
